Pathway: Inositol phosphate metabolism - Oscillibacter hominis
KEGG pathway ohi00562
Organism: Oscillibacter hominis (Prokaryotes > Bacteria > Clostridia > Oscillibacter)
Projected from a reference pathway through KEGG orthologs, so not all of it need apply to this organism.
Only part of this genome's gene assignments is listed here.
Class: Metabolism > Carbohydrate metabolism

Reactions
* Glycerone phosphate => D-Glyceraldehyde 3-phosphate. D-Glyceraldehyde 3-phosphate <=> Glycerone phosphate (R01015, EC 5.3.1.1). Catalysed by triosephosphate isomerase (TIM): H8790_11095.
